# Cell division > cell cycle organisation > cell cycle control > CYCLIN regulatory protein activities > regulatory protein (CYCH)

Organism: Oryza sativa Japonica Group
Source: MapMan bin assignment (MapMan store resource 541)

Genes assigned to this bin (1):
- LOC4334040 (cyclin-H1-1-like)

Identifier: 13.2.1.1.5
Parent bin: Cell division > cell cycle organisation > cell cycle control > CYCLIN regulatory protein activities
